Protein lipoylation via endogenous pathway in Trichuris suis

Class: Protein modification. Proteins placed by automatic annotation (unreviewed entries).

Sub-pathway: protein N(6)-(lipoyl)lysine from octanoyl-[acyl-carrier-protein]
Step 1 of 2: lipoyl(octanoyl) transferase (EC 2.3.1.181). Genes: M513_06757 (A0A085NKG1)
  octanoyl-[ACP] + L-lysyl-[protein] = N(6)-octanoyl-L-lysyl-[protein] + holo-[ACP] + H(+) [RHEA:17665]
Step 2 of 2: lipoyl synthase (EC 2.8.1.8). Genes: M513_01558 (A0A085NAR6)
  [[Fe-S] cluster scaffold protein carrying a second [4Fe-4S](2+) cluster] + N(6)-octanoyl-L-lysyl-[protein] + 2 oxidized [2Fe-2S]-[ferredoxin] + 2 S-adenosyl-L-methionine + 4 H(+) = [[Fe-S] cluster scaffold protein] + N(6)-[(R)-dihydrolipoyl]-L-lysyl-[protein] + 4 Fe(3+) + 2 hydrogen sulfide + 2 5'-deoxyadenosine + 2 L-methionine + 2 reduced [2Fe-2S]-[ferredoxin] [RHEA:16585]
